# RNA processing > mRNA silencing > miRNA pathway > miRNA degradation > uridylyltransferase (URT1)

Organism: Beta vulgaris subsp. vulgaris
Source: MapMan bin assignment (MapMan store resource 534)

Genes assigned to this bin (1):
- bv1_019510_kmcw

Identifier: 16.5.2.3.2
Parent bin: RNA processing > mRNA silencing > miRNA pathway > miRNA degradation
